A KEGG organism pathway
Organism: Dorea formicigenerans (Prokaryotes > Bacteria > Clostridia > Dorea)
Projected from a reference pathway through KEGG orthologs, so not all of it need apply to this organism.

Genes
- NQ560_05400: DUF4981 domain-containing protein [K01190; EC 3.2.1.23]

The pathway described above: Other glycan degradation - Dorea formicigenerans
KEGG pathway dfm00511
Class: Metabolism > Glycan biosynthesis and metabolism
